Trehalose biosynthesis I

Organism: Chondrus crispus
Source: Plant Reactome R-CCR-1119516; GO: trehalose biosynthetic process (GO:0005992)

Inferred computationally, by protein orthology, from the curated rice pathway; names of forms and residue numbers follow that pathway's proteins.

Part of: Carbohydrate metabolism

Steps:

(1) alpha,alpha-trehalose-phosphate synthase (UDP-forming)
Inputs: G6P + UDP-Glc
Outputs: UDP + αα-T6P + H+
Takes place in: cytosol
Enzyme or catalyst: CHC_T00010201001, alpha,alpha-trehalose-phosphate synthase (UDP-forming) activity (EC 2.4.1.15)
Where:
  G6P = alpha-D-glucose 6-phosphate(2-)
  UDP-Glc = UDP-alpha-D-glucose(2-)
  αα-T6P = alpha,alpha-trehalose 6-phosphate

Members (1): CHC_T00010201001